cardiolipin biosynthesis II

Organism: Zea mays CML333
Source: MaizeGDB_E2P2_CML333 E2P2 pathway table (computationally predicted pathway/genome database)

Identifier: PWY-5269
Pathway class: Cardiolipin Biosynthesis
Linked pathways: a CDP-diacylglycerol -> CDP-diacylglycerol biosynthesis I
Evidence in the reference record: computational

Summary (from the reference record of this pathway):
a cardiolipin is an anionic membrane phospholipid. Along with phosphatidylglycerol, the anionic lipids are important for the biogenesis and function of membranes. Cardiolipin is present in the plasma membrane of bacteria and in the mitochondrial membrane in eukaryotes. A main difference exists between bacterial and eukaryotic cardiolipin biosynthesis; In bacteria cardiolipin is formed by the condensation of two molecules of a phosphatidylglycerol, while in eukaryotes it is formed from one molecule of a CDP-diacylglycerol and one molecule of a phosphatidylglycerol. In all eukaryotes, cardiolipin biosynthesis occurs in the inner mitochondrial membrane [PMID 15811335]. In mung bean mitochondria, the phosphatidylglycerolphosphate phosphatase activity is much higher than the phosphatidylglycerolphosphate synthase activity, resulting in a quick turn over of phosphatidylglycerolphosphate to phosphatidylglycerol [PMID 12232283]. In fact, phosphatidylglycerolphosphate is not detected in mitochondrial membranes of mung beans. It is noteworthy that, in addition to being synthesized in mitochondria, phosphatidylglycerol may also be imported from the endoplasmic reticulum to serve as the cardiolipin precursor [PMID 12609031]. The reaction catalyzed by phosphatidylglycerolphosphate synthase is the rate-limiting step of cardiolipin biosynthesis.

Reaction steps:
1. a CDP-diacylglycerol + sn-glycerol 3-phosphate => CMP + a phosphatidylglycerophosphate + H+ (EC 2.7.8.5; PHOSPHAGLYPSYN-RXN)
   enzyme: CDP-diacylglycerol--glycerol-3-phosphate 1-phosphatidyltransferase, encoded by Zm00026ab151870
2. a phosphatidylglycerophosphate + H2O => a phosphatidylglycerol + phosphate (EC 3.1.3.27; PGPPHOSPHA-RXN)
   enzyme: phosphatidylglycerophosphatase, encoded by Zm00026ab151650
3. a CDP-diacylglycerol + a phosphatidylglycerol => a cardiolipin + CMP + H+ (EC 2.7.8.41; RXN-8141)
   enzyme: cardiolipin synthase (CMP-forming), encoded by Zm00026ab012970, Zm00026ab043520, Zm00026ab371350, Zm00026ab399410

Genes (6): Zm00026ab151870, Zm00026ab151650, Zm00026ab012970, Zm00026ab043520, Zm00026ab371350, Zm00026ab399410
